Organism: Parambassis ranga. Proteins placed by automatic annotation (unreviewed entries).

Member: very-long-chain 3-oxoacyl-CoA synthase (EC 2.3.1.199). Genes: elovl5 (A0A6P7JRS9)
  a very-long-chain acyl-CoA + malonyl-CoA + H(+) = a very-long-chain 3-oxoacyl-CoA + CO2 + CoA [RHEA:32727]
  (5Z,8Z,11Z,14Z)-eicosatetraenoyl-CoA + malonyl-CoA + H(+) = (7Z,10Z,13Z,16Z)-3-oxodocosatetraenoyl-CoA + CO2 + CoA [RHEA:36475]
  (9Z,12Z)-octadecadienoyl-CoA + malonyl-CoA + H(+) = (11Z,14Z)-3-oxoicosa-11,14-dienoyl-CoA + CO2 + CoA [RHEA:36503]
  (9Z,12Z,15Z)-octadecatrienoyl-CoA + malonyl-CoA + H(+) = (11Z,14Z,17Z)-3-oxoeicosatrienoyl-CoA + CO2 + CoA [RHEA:36523]
  (9Z)-octadecenoyl-CoA + malonyl-CoA + H(+) = 3-oxo-(11Z)-eicosenoyl-CoA + CO2 + CoA [RHEA:36511]
  (6Z,9Z,12Z,15Z)-octadecatetraenoyl-CoA + malonyl-CoA + H(+) = 3-oxo-(8Z,11Z,14Z,17Z)-eicosatetraenoyl-CoA + CO2 + CoA [RHEA:35391]
  (6Z,9Z,12Z)-octadecatrienoyl-CoA + malonyl-CoA + H(+) = 3-oxo-(8Z,11Z,14Z)-eicosatrienoyl-CoA + CO2 + CoA [RHEA:35379]
  (11Z)-octadecenoyl-CoA + malonyl-CoA + H(+) = 3-oxo-(13Z)-eicosenoyl-CoA + CO2 + CoA [RHEA:39679]
  (9Z)-hexadecenoyl-CoA + malonyl-CoA + H(+) = 3-oxo-(11Z)-octadecenoyl-CoA + CO2 + CoA [RHEA:39675]
Member: acyl-CoA (8-3)-desaturase (EC 1.14.19.44). Genes: fads2 (A0A6P7KB18)
  (8Z,11Z,14Z,17Z)-eicosatetraenoyl-CoA + 2 Fe(II)-[cytochrome b5] + O2 + 2 H(+) = (5Z,8Z,11Z,14Z,17Z)-eicosapentaenoyl-CoA + 2 Fe(III)-[cytochrome b5] + 2 H2O [RHEA:46420]

Pathway: polyunsaturated fatty acid biosynthesis (lipid metabolism) in Parambassis ranga.
